Organism: Oryza sativa ssp. japonica
Source: MapMan bin assignment (PLAZA 5.0)

Genes assigned to this bin (1):
- LOC4346132 (uncharacterized LOC4346132)

MapMan bin: RNA processing > RNA modification > N6-threonylcarbamoylation > threonylcarbamoyl-AMP synthase (SUA5)
Identifier: 16.5.2.1
Parent bin: RNA processing > RNA modification > N6-threonylcarbamoylation
